Ionotropic activity of kainate receptors

Organism: Caenorhabditis elegans
Source: Reactome R-CEL-451306

Inferred computationally, by protein orthology, from the curated human pathway; names of forms and residue numbers follow that pathway's proteins.

Parent pathway: Activation of kainate receptors upon glutamate binding
Contains the pathways:
- Activation of Na-permeable kainate receptors
- Activation of Ca-permeable Kainate Receptor

PMID: 16847640

Members (sub-pathways included) (14): B0563.7, T09B4.4, cal-1, cal-2, cal-3, cal-4, dlg-1, glr-3, glr-4, glr-5, glr-6, ncs-2, pat-10, tnc-2